Organism: Pseudodesulfovibrio alkaliphilus. Proteins placed by automatic annotation (unreviewed entries).

Sub-pathway: L-histidine from 5-phospho-alpha-D-ribose 1-diphosphate
Step 1 of 9: ATP phosphoribosyltransferase (EC 2.4.2.17). Genes: hisG (GKC30_07445, A0A7K1KN37)
  1-(5-phospho-beta-D-ribosyl)-ATP + diphosphate = 5-phospho-alpha-D-ribose 1-diphosphate + ATP [RHEA:18473]
Step 3 of 9: phosphoribosyl-AMP cyclohydrolase (EC 3.5.4.19); phosphoribosyl-ATP diphosphatase (EC 3.6.1.31). Genes: hisI (GKC30_07450, A0A7K1KNJ5)
  1-(5-phospho-beta-D-ribosyl)-5'-AMP + H2O = 1-(5-phospho-beta-D-ribosyl)-5-[(5-phospho-beta-D-ribosylamino)methylideneamino]imidazole-4-carboxamide [RHEA:20049]
  1-(5-phospho-beta-D-ribosyl)-ATP + H2O = 1-(5-phospho-beta-D-ribosyl)-5'-AMP + diphosphate + H(+) [RHEA:22828]
Step 4 of 9: 1-(5-phosphoribosyl)-5-[(5-phosphoribosylamino)methylideneamino]imidazole-4-carboxamide isomerase (EC 5.3.1.16). Genes: hisA (GKC30_01575, A0A7K1KJU1)
  1-(5-phospho-beta-D-ribosyl)-5-[(5-phospho-beta-D-ribosylamino)methylideneamino]imidazole-4-carboxamide = 5-[(5-phospho-1-deoxy-D-ribulos-1-ylimino)methylamino]-1-(5-phospho-beta-D-ribosyl)imidazole-4-carboxamide [RHEA:15469]
Step 5 of 9: imidazole glycerol-phosphate synthase (EC 4.3.2.10). Genes: hisF (GKC30_04820, A0A7K1KLJ7), hisF (GKC30_05450, A0A7K1KMH8), hisF (GKC30_07795, A0A7K1KNA8)
  5-[(5-phospho-1-deoxy-D-ribulos-1-ylimino)methylamino]-1-(5-phospho-beta-D-ribosyl)imidazole-4-carboxamide + L-glutamine = D-erythro-1-(imidazol-4-yl)glycerol 3-phosphate + 5-amino-1-(5-phospho-beta-D-ribosyl)imidazole-4-carboxamide + L-glutamate + H(+) [RHEA:24793]
Step 5 of 9: imidazole glycerol-phosphate synthase (EC 4.3.2.10); glutaminase (EC 3.5.1.2). Genes: hisH (GKC30_04825, A0A7K1KLK1), hisH (GKC30_05455, A0A7K1KLW1), hisH (GKC30_07800, A0A7K1KNR7)
  5-[(5-phospho-1-deoxy-D-ribulos-1-ylimino)methylamino]-1-(5-phospho-beta-D-ribosyl)imidazole-4-carboxamide + L-glutamine = D-erythro-1-(imidazol-4-yl)glycerol 3-phosphate + 5-amino-1-(5-phospho-beta-D-ribosyl)imidazole-4-carboxamide + L-glutamate + H(+) [RHEA:24793]
  L-glutamine + H2O = L-glutamate + NH4(+) [RHEA:15889]
Step 6 of 9: imidazoleglycerol-phosphate dehydratase (EC 4.2.1.19). Genes: hisB (GKC30_01565, A0A7K1KJQ9)
  D-erythro-1-(imidazol-4-yl)glycerol 3-phosphate = 3-(imidazol-4-yl)-2-oxopropyl phosphate + H2O [RHEA:11040]
Step 7 of 9: histidinol-phosphate transaminase (EC 2.6.1.9). Genes: hisC (GKC30_03355, A0A7K1KKX5), hisC (GKC30_03120, A0A7K1KKZ9)
  L-histidinol phosphate + 2-oxoglutarate = 3-(imidazol-4-yl)-2-oxopropyl phosphate + L-glutamate [RHEA:23744]
Step 9 of 9: histidinol dehydrogenase (EC 1.1.1.23). Genes: hisD (GKC30_04235, A0A7K1KL90)
  L-histidinol + 2 NAD(+) + H2O = L-histidine + 2 NADH + 3 H(+) [RHEA:20641]

Pathway: L-histidine biosynthesis (amino-acid biosynthesis) in Pseudodesulfovibrio alkaliphilus.
